Phosphatidylglycerol biosynthesis in Ammoniphilus oxalaticus

Class: Phospholipid metabolism. Proteins placed by automatic annotation (unreviewed entries).

Sub-pathway: phosphatidylglycerol from CDP-diacylglycerol
Step 1 of 2: CDP-diacylglycerol--glycerol-3-phosphate 1-phosphatidyltransferase (EC 2.7.8.5). Genes: BEP19_07800 (A0A419SJZ3)
  a CDP-1,2-diacyl-sn-glycerol + sn-glycerol 3-phosphate = a 1,2-diacyl-sn-glycero-3-phospho-(1'-sn-glycero-3'-phosphate) + CMP + H(+) [RHEA:12593]
